Organism: Mus musculus
Source: Rat Genome Database disease ontology annotations
Evidence codes: ISO sequence orthology

Genes annotated directly (2):
- Col6a2 (collagen, type VI, alpha 2): ISO from ClinVar PMID:25741868
- Ftcd (formiminotransferase cyclodeaminase): ISO from CTD; ISO from OMIM; ISO from ClinVar PMID:12815595

Disease: glutamate formiminotransferase deficiency
A vitamin metabolic disorder characterized by elevated formiminoglutamate in urine and plasma and variable intellectual, developmental, and hematological phenotypes that has material basis in homozygous or compound heterozygous mutation in the FTCD gene on chromosome 21q22.3.
Identifier: DOID:0111679
Synonyms: Arakawa syndrome 1; FIGLUria; FIGLU-Uria; formiminoglutamic acidemia; formiminoglutamic aciduria; formiminoglutamicaciduria (FIGLU-uria)
Parent terms: is a vitamin metabolic disorder; is a autosomal recessive disease
